A KEGG organism pathway
Organism: Lolium perenne (perennial ryegrass) (Eukaryotes > Plants > Monocots > Grass family)
Projected from a reference pathway through KEGG orthologs, so not all of it need apply to this organism.

[Reaction sequence 1]
Step 1: Uracil <=> 5,6-Dihydrouracil. 5,6-Dihydrouracil + NADP+ <=> Uracil + NADPH + H+ (R00978, EC 1.3.1.2). Catalysed by dihydropyrimidine dehydrogenase (NADP+): 127306200.
Step 2: 5,6-Dihydrouracil <=> 3-Ureidopropionate. 5,6-Dihydrouracil + H2O <=> 3-Ureidopropionate (R02269, EC 3.5.2.2). Catalysed by dihydropyrimidinase: 127344891.
Step 3: 3-Ureidopropionate => beta-Alanine. 3-Ureidopropionate + H2O <=> beta-Alanine + CO2 + Ammonia (R00905, EC 3.5.1.6). Catalysed by beta-ureidopropionase: 127314876, 127333701.
Step 4: New starting compound: Thymine <=> (R)-5,6-Dihydrothymine. (R)-5,6-Dihydrothymine + NADP+ <=> Thymine + NADPH + H+ (R01415, EC 1.3.1.2). Catalysed by dihydropyrimidine dehydrogenase (NADP+): 127306200.
Step 5: (R)-5,6-Dihydrothymine <=> (R)-3-Ureidoisobutyrate. (R)-5,6-Dihydrothymine + H2O <=> (R)-3-Ureidoisobutyrate (R03055, EC 3.5.2.2). Catalysed by dihydropyrimidinase: 127344891.
Step 6: (R)-3-Ureidoisobutyrate => (R)-3-Amino-2-methylpropanoate. (R)-3-Ureidoisobutyrate + H2O <=> (R)-3-Amino-2-methylpropanoate + CO2 + Ammonia (R04666, EC 3.5.1.6). Catalysed by beta-ureidopropionase: 127314876, 127333701.

[Reaction sequence 2]
Step 1: UDP => dUDP. dUDP + Thioredoxin disulfide + H2O <=> Thioredoxin + UDP (R02018, EC 1.17.4.1). Catalysed by ribonucleoside-diphosphate reductase subunit M1: 127305496, 127318051; ribonucleoside-diphosphate reductase subunit M2: 127317344, 127321888.
Step 2: dUDP <=> dUTP. ATP + dUDP <=> ADP + dUTP (R02331, EC 2.7.4.6). Catalysed by nucleoside-diphosphate kinase: 127299331, 127309969, 127333745, 139835064.
Step 3: dUTP => dUMP. dUTP + H2O <=> dUMP + Diphosphate (R02100, EC 3.6.1.23). Catalysed by dUTP diphosphatase: 127293532, 127319765.
Step 4: dUMP => dTMP. dUMP + 5,10-Methylenetetrahydrofolate <=> Dihydrofolate + dTMP (R02101, EC 2.1.1.45). Catalysed by dihydrofolate reductase / thymidylate synthase: 127299054, 127307748, 127337252.
Step 5: dTMP => dTDP. ATP + dTMP <=> ADP + dTDP (R02094, EC 2.7.4.9). Catalysed by dTMP kinase: 127331928.
Step 6: dTDP <=> dTTP. ATP + dTDP <=> ADP + dTTP (R02093, EC 2.7.4.6). Catalysed by nucleoside-diphosphate kinase: 127299331, 127309969, 127333745, 139835064.

[Reaction sequence 3]
Step 1: UMP <=> UDP. ATP + UMP <=> ADP + UDP (R00158, EC 2.7.4.14, 2.7.4.22). Catalysed by uridylate kinase: 127346033; UMP-CMP kinase: 127317823, 127330994, 127332090, 127338265.
Step 2: UDP <=> UTP. ATP + UDP <=> ADP + UTP (R00156, EC 2.7.4.6). Catalysed by nucleoside-diphosphate kinase: 127299331, 127309969, 127333745, 139835064.
Step 3: UTP => CTP. ATP + UTP + Ammonia <=> ADP + Orthophosphate + CTP (R00571, EC 6.3.4.2). Catalysed by CTP synthase: 127299285, 127327730, 127327826, 127342950, 127343153. Alternatively: ATP + UTP + L-Glutamine + H2O <=> ADP + Orthophosphate + CTP + L-Glutamate (R00573, EC 6.3.4.2). Catalysed by CTP synthase: 127299285, 127327730, 127327826, 127342950, 127343153.
Step 4: CTP <=> CDP. ATP + CDP <=> ADP + CTP (R00570, EC 2.7.4.6). Catalysed by nucleoside-diphosphate kinase: 127299331, 127309969, 127333745, 139835064.

[Reaction sequence 4]
Step 1: ADP => dADP. dADP + Thioredoxin disulfide + H2O <=> Thioredoxin + ADP (R02017, EC 1.17.4.1). Catalysed by ribonucleoside-diphosphate reductase subunit M1: 127305496, 127318051; ribonucleoside-diphosphate reductase subunit M2: 127317344, 127321888.
Step 2: dADP => dATP. ATP + dADP <=> ADP + dATP (R01137, EC 2.7.4.6). Catalysed by nucleoside-diphosphate kinase: 127299331, 127309969, 127333745, 139835064.
Step 3: New starting compound: GDP => dGDP. dGDP + Thioredoxin disulfide + H2O <=> GDP + Thioredoxin (R02019, EC 1.17.4.1). Catalysed by ribonucleoside-diphosphate reductase subunit M1: 127305496, 127318051; ribonucleoside-diphosphate reductase subunit M2: 127317344, 127321888.
Step 4: dGDP => dGTP. ATP + dGDP <=> ADP + dGTP (R01857, EC 2.7.4.6). Catalysed by nucleoside-diphosphate kinase: 127299331, 127309969, 127333745, 139835064.
Step 5: New starting compound: CDP => dCDP. dCDP + Thioredoxin disulfide + H2O <=> Thioredoxin + CDP (R02024, EC 1.17.4.1). Catalysed by ribonucleoside-diphosphate reductase subunit M1: 127305496, 127318051; ribonucleoside-diphosphate reductase subunit M2: 127317344, 127321888.
Step 6: dCDP <=> dCTP. ATP + dCDP <=> ADP + dCTP (R02326, EC 2.7.4.6). Catalysed by nucleoside-diphosphate kinase: 127299331, 127309969, 127333745, 139835064.
Step 7: New starting compound: UDP => dUDP. Reaction R02018 (127305496, 127318051, 127317344, 127321888), as in step 1 of reaction sequence 2.
Step 8: dUDP <=> dUTP. Reaction R02331 (127299331, 127309969, 127333745, 139835064), as in step 2 of reaction sequence 2.

[Further reactions]
- L-Glutamine => Carbamoyl phosphate. 2 ATP + L-Glutamine + HCO3- + H2O <=> 2 ADP + Orthophosphate + L-Glutamate + Carbamoyl phosphate (R00575, EC 6.3.5.5). Catalysed by carbamoyl-phosphate synthase large subunit: 127342687; carbamoyl-phosphate synthase small subunit: 127300202.
- Carbamoyl phosphate => N-Carbamoyl-L-aspartate. Carbamoyl phosphate + L-Aspartate <=> Orthophosphate + N-Carbamoyl-L-aspartate (R01397, EC 2.1.3.2). Catalysed by aspartate carbamoyltransferase catalytic subunit: 127301086.
- N-Carbamoyl-L-aspartate <=> (S)-Dihydroorotate. (S)-Dihydroorotate + H2O <=> N-Carbamoyl-L-aspartate (R01993, EC 3.5.2.3). Catalysed by dihydroorotase: 127343838, 127343839.
- (S)-Dihydroorotate <=> Orotate. (S)-Dihydroorotate + Quinone <=> Orotate + Hydroquinone (R01868, EC 1.3.5.2). Catalysed by dihydroorotate dehydrogenase: 127337164.
- Orotate + 5-Phospho-alpha-D-ribose 1-diphosphate <=> Orotidine 5'-phosphate. Orotidine 5'-phosphate + Diphosphate <=> Orotate + 5-Phospho-alpha-D-ribose 1-diphosphate (R01870, EC 2.4.2.10). Catalysed by uridine monophosphate synthetase: 127312849, 127345811, 127345812.
- Orotidine 5'-phosphate => UMP. Orotidine 5'-phosphate <=> UMP + CO2 (R00965, EC 4.1.1.23). Catalysed by uridine monophosphate synthetase: 127312849, 127345811, 127345812.
- Uracil => UMP. UMP + Diphosphate <=> Uracil + 5-Phospho-alpha-D-ribose 1-diphosphate (R00966, EC 2.4.2.9). Catalysed by uracil phosphoribosyltransferase: 127293618, 127322263.
- UMP => Uridine. UMP + H2O <=> Uridine + Orthophosphate (R00963, EC 3.1.3.5). Catalysed by 5'/3'-nucleotidase: 127322050, 127343559.
- Uridine => UMP. ATP + Uridine <=> ADP + UMP (R00964, EC 2.7.1.48). Catalysed by uridine kinase: 127294867, 127302290, 127306480, 127316622, 127344903.
- Uracil <=> Pseudouridine 5'-phosphate. Uracil + D-Ribose 5-phosphate <=> Pseudouridine 5'-phosphate + H2O (R01055, EC 4.2.1.70). Catalysed by pseudouridylate synthase: 127300586.
- Uridine => UMP. UTP + Uridine <=> UDP + UMP (R00967). Catalysed by uridine kinase: 127294867, 127302290, 127306480, 127316622, 127344903.
- Uridine => UMP. GTP + Uridine <=> GDP + UMP (R00968, EC 2.7.1.48). Catalysed by uridine kinase: 127294867, 127302290, 127306480, 127316622, 127344903.
- Uridine => UMP. ITP + Uridine <=> IDP + UMP (R00970). Catalysed by uridine kinase: 127294867, 127302290, 127306480, 127316622, 127344903.
- Uridine => Uracil. Uridine + H2O <=> Uracil + D-Ribose (R01080, EC 3.2.2.3). Catalysed by uridine nucleosidase: 127303056, 127315979, 127341750.
- Uridine => UMP. dGTP + Uridine <=> dGDP + UMP (R01880). Catalysed by uridine kinase: 127294867, 127302290, 127306480, 127316622, 127344903.
- Uridine => UMP. dTTP + Uridine <=> dTDP + UMP (R02097). Catalysed by uridine kinase: 127294867, 127302290, 127306480, 127316622, 127344903.
- Uridine => UMP. dCTP + Uridine <=> dCDP + UMP (R02327). Catalysed by uridine kinase: 127294867, 127302290, 127306480, 127316622, 127344903.
- Uridine => UMP. dUTP + Uridine <=> dUDP + UMP (R02332). Catalysed by uridine kinase: 127294867, 127302290, 127306480, 127316622, 127344903.
- UDP => UMP. UDP + H2O <=> UMP + Orthophosphate (R00155, EC 3.6.1.5). Catalysed by apyrase: 127301692, 127332293; apyrase: 127295377, 127295407, 127295437, 127327491, 127328319, 127331469.
- dUMP => dUDP. ATP + dUMP <=> ADP + dUDP (R02098, EC 2.7.4.9). Catalysed by dTMP kinase: 127331928.
- dUMP => Deoxyuridine. dUMP + H2O <=> Deoxyuridine + Orthophosphate (R02102, EC 3.1.3.5, 3.1.3.89). Catalysed by 5'/3'-nucleotidase: 127322050, 127343559; 5'-deoxynucleotidase: 127308072, 127343088.
- Deoxyuridine => dUMP. ATP + Deoxyuridine <=> ADP + dUMP (R02099, EC 2.7.1.21). Catalysed by thymidine kinase: 127326169.
- dTMP => Thymidine. dTMP + H2O <=> Thymidine + Orthophosphate (R01569, EC 3.1.3.5, 3.1.3.89). Catalysed by 5'/3'-nucleotidase: 127322050, 127343559; 5'-deoxynucleotidase: 127308072, 127343088.
- Thymidine => dTMP. ATP + Thymidine <=> ADP + dTMP (R01567, EC 2.7.1.21). Catalysed by thymidine kinase: 127326169.
- dTDP => dTMP. dTDP + H2O <=> dTMP + Orthophosphate (R02092, EC 3.6.1.5). Catalysed by apyrase: 127301692, 127332293; apyrase: 127295377, 127295407, 127295437, 127327491, 127328319, 127331469.
- dTTP => dTDP. dTTP + H2O <=> dTDP + Orthophosphate (R02095, EC 3.6.1.5). Catalysed by apyrase: 127301692, 127332293; apyrase: 127295377, 127295407, 127295437, 127327491, 127328319, 127331469.
- dTTP => dTMP. dTTP + H2O <=> dTMP + Diphosphate (R11323, EC 3.6.1.9). Catalysed by ectonucleotide pyrophosphatase/phosphodiesterase family member 1/3: 127330693, 127341466.
- UTP => UDP. UTP + H2O <=> UDP + Orthophosphate (R00159, EC 3.6.1.5). Catalysed by apyrase: 127301692, 127332293; apyrase: 127295377, 127295407, 127295437, 127327491, 127328319, 127331469.
- UTP => UMP. UTP + H2O <=> UMP + Diphosphate (R00662, EC 3.6.1.9). Catalysed by ectonucleotide pyrophosphatase/phosphodiesterase family member 1/3: 127330693, 127341466.
- CTP => CMP. CTP + H2O <=> CMP + Diphosphate (R00515, EC 3.6.1.9). Catalysed by ectonucleotide pyrophosphatase/phosphodiesterase family member 1/3: 127330693, 127341466.
- Cytidine => CMP. ATP + Cytidine <=> ADP + CMP (R00513, EC 2.7.1.48). Catalysed by uridine kinase: 127294867, 127302290, 127306480, 127316622, 127344903.
- CMP => Cytidine. CMP + H2O <=> Cytidine + Orthophosphate (R00511, EC 3.1.3.5, 3.1.3.91). Catalysed by 5'/3'-nucleotidase: 127322050, 127343559; 7-methylguanosine nucleotidase: 127302987.
- Cytidine => CMP. UTP + Cytidine <=> UDP + CMP (R00516). Catalysed by uridine kinase: 127294867, 127302290, 127306480, 127316622, 127344903.
- CMP <=> CDP. ATP + CMP <=> ADP + CDP (R00512, EC 2.7.4.14). Catalysed by UMP-CMP kinase: 127317823, 127330994, 127332090, 127338265.
- CDP => CMP. CDP + H2O <=> CMP + Orthophosphate (R00514, EC 3.6.1.5). Catalysed by apyrase: 127301692, 127332293; apyrase: 127295377, 127295407, 127295437, 127327491, 127328319, 127331469.
- dCTP => dCMP. dCTP + H2O <=> dCMP + Diphosphate (R01668, EC 3.6.1.12). Catalysed by dCTP diphosphatase: 127330334, 127334601, 127335607.
- dCMP => dUMP. dCMP + H2O <=> dUMP + Ammonia (R01663, EC 3.5.4.12). Catalysed by dCMP deaminase: 127343694.
- dCMP => Deoxycytidine. dCMP + H2O <=> Deoxycytidine + Orthophosphate (R01664, EC 3.1.3.5, 3.1.3.89). Catalysed by 5'/3'-nucleotidase: 127322050, 127343559; 5'-deoxynucleotidase: 127308072, 127343088.
- dCMP <=> dCDP. ATP + dCMP <=> ADP + dCDP (R01665, EC 2.7.4.14). Catalysed by UMP-CMP kinase: 127317823, 127330994, 127332090, 127338265.
- 2'-Deoxy-5-hydroxymethylcytidine-5'-diphosphate => 2'-Deoxy-5-hydroxymethylcytidine-5'-triphosphate. 2'-Deoxy-5-hydroxymethylcytidine-5'-diphosphate + ATP <=> 2'-Deoxy-5-hydroxymethylcytidine-5'-triphosphate + ADP (R00139, EC 2.7.4.6). Catalysed by nucleoside-diphosphate kinase: 127299331, 127309969, 127333745, 139835064.
- Deoxycytidine => Deoxyuridine. Deoxycytidine + H2O <=> Deoxyuridine + Ammonia (R02485, EC 3.5.4.5). Catalysed by cytidine deaminase: 127343578.
- Cytidine => CMP. GTP + Cytidine <=> GDP + CMP (R00517, EC 2.7.1.48). Catalysed by uridine kinase: 127294867, 127302290, 127306480, 127316622, 127344903.
- Cytidine => CMP. dATP + Cytidine <=> dADP + CMP (R01548). Catalysed by uridine kinase: 127294867, 127302290, 127306480, 127316622, 127344903.
- Cytidine => Uridine. Cytidine + H2O <=> Uridine + Ammonia (R01878, EC 3.5.4.5). Catalysed by cytidine deaminase: 127343578.
- Cytidine => CMP. dGTP + Cytidine <=> dGDP + CMP (R02091). Catalysed by uridine kinase: 127294867, 127302290, 127306480, 127316622, 127344903.
- Cytidine => CMP. dCTP + Cytidine <=> dCDP + CMP (R02371). Catalysed by uridine kinase: 127294867, 127302290, 127306480, 127316622, 127344903.
- Cytidine => CMP. dUTP + Cytidine <=> dUDP + CMP (R02372). Catalysed by uridine kinase: 127294867, 127302290, 127306480, 127316622, 127344903.
- CTP => CDP. CTP + H2O <=> CDP + Orthophosphate (R00569, EC 3.6.1.5). Catalysed by apyrase: 127301692, 127332293; apyrase: 127295377, 127295407, 127295437, 127327491, 127328319, 127331469.
- 3'-UMP => Uridine. 3'-UMP + H2O <=> Uridine + Orthophosphate (R01877, EC 3.1.3.6). Catalysed by 5'/3'-nucleotidase: 127322050, 127343559.
- 3'-CMP => Cytidine. 3'-CMP + H2O <=> Cytidine + Orthophosphate (R02370, EC 3.1.3.6). Catalysed by 5'/3'-nucleotidase: 127322050, 127343559.

This pathway is Pyrimidine metabolism - Lolium perenne (perennial ryegrass).
KEGG pathway lper00240
Class: Metabolism > Nucleotide metabolism

[Modules complete in this genome]
- Pyrimidine degradation, uracil => beta-alanine, thymine => 3-aminoisobutanoate (M00046)
- Pyrimidine ribonucleotide biosynthesis, UMP => UDP/UTP,CDP/CTP (M00052)
- Deoxyribonucleotide biosynthesis, ADP/GDP/CDP/UDP => dATP/dGTP/dCTP/dUTP (M00053)
- Pyrimidine deoxyribonucleotide biosynthesis, UDP => dTTP (M00938)
